# AMPK signaling pathway - Pteronotus mesoamericanus (Parnell's mustached bat)
KEGG pathway ppam04152
Organism: Pteronotus mesoamericanus (Parnell's mustached bat) (Eukaryotes > Animals > Mammals > Chiroptera)
The steps and any description are KEGG's general ones. This genome's genes are matched to them by orthology.
Class: Environmental Information Processing > Signal transduction

AMP-activated protein kinase (AMPK) is a serine threonine kinase that is highly conserved through evolution. AMPK system acts as a sensor of cellular energy status. It is activated by increases in the cellular AMP:ATP ratio caused by metabolic stresses that either interfere with ATP production (eg, deprivation for glucose or oxygen) or that accelerate ATP consumption (eg, muscle contraction). Several upstream kinases, including liver kinase B1 (LKB1), calcium/calmodulin kinase kinase-beta (CaMKK beta), and TGF-beta-activated kinase-1 (TAK-1), can activate AMPK by phosphorylating a threonine residue on its catalytic alpha-subunit. Once activated, AMPK leads to a concomitant inhibition of energy-consuming biosynthetic pathways, such as protein, fatty acid and glycogen synthesis, and activation of ATP-producing catabolic pathways, such as fatty acid oxidation and glycolysis.

## Interactions and regulation (reference wiring, genes placed by orthology)
* Key: -> activation, -| inhibition, => induced expression, =| repressed expression, --- binding, -+- dissociation, ..> indirect effect, -/- lost interaction, ... state change.
* beta-D-Fructose 2,6-bisphosphate -> PFKL/PFKM/PFKP
* beta-D-Fructose 2,6-bisphosphate -| FBP2/FBP1
* HNF4A => G6PC2/G6PC3/G6PC1; PCK1/PCK2
* LEP -> LEPR
* MAP3K7 -> PRKAA2 group (PRKAA2, PRKAA1, PRKAB1, PRKAG3, PRKAG1, PRKAG2) (phosphorylation)
* PRKAA2 group -| ELAVL1
* PRKAA2 group -> PFKFB1 group (PFKFB1, PFKFB2, PFKFB3, PFKFB4); EEF2K; PPARGC1A; MLYCD; the complex of TSC1 + TSC2 (phosphorylation)
* PRKAA2 group -| CRTC2; GYS1/GYS2; LIPE; HMGCR; ACACB; ACACA; MTOR/RPTOR/AKT1S1; TBC1D1; CFTR (phosphorylation)
* PRKAA2 group -> CD36 (indirect effect)
* PRKAA2 group -| SREBF1 (indirect effect)
* CRTC2 => PCK1/PCK2; PPARGC1A
* EEF2K -| EEF2
* ELAVL1 -> CCND1; CCNA2/CCNA1
* PPARGC1A ... PPARGC1A
* PPARGC1A => SLC2A4
* TBC1D1 -| RAB2A group (RAB2A, RAB8A, RAB10, RAB11B, RAB14)
* RAB2A group -> SLC2A4
* SREBF1 => FASN; ACACA; SCD/SCD5
* the complex of TSC1 + TSC2 -| RHEB
* RHEB -> MTOR/RPTOR/AKT1S1
* MTOR/RPTOR/AKT1S1 -> RPS6KB2/RPS6KB1; PPARG
* MTOR/RPTOR/AKT1S1 -| EIF4EBP1; ULK1
* CREB1 group (CREB1, CREB3L4, CREB3L2, CREB3L3, CREB3, CREB3L1, CREB5) --- CRTC2
* ADIPOQ -> ADIPOR1/ADIPOR2
* ADIPOR1/ADIPOR2 -> Calcium cation (indirect effect)
* Calcium cation -> CAMKK2
* CAMKK2 -> PRKAA2 group (phosphorylation)
* ADRA1A -> PRKAA2 group (indirect effect)
* the complex of STRADA/STRADB + CAB39/CAB39L + 129073753 [STK11]/129073757 [STK11] -> PRKAA2 group (phosphorylation)
* NAD+ -> SIRT1
* FOXO1/FOXO3 ... FOXO1/FOXO3
* CIDEA -| PRKAA2 group
* Malonyl-CoA -| CPT1A/CPT1B/CPT1C
* IGF1 -> IGF1R
* IGF1R -> IRS1/IRS2/IRS4
* IRS1/IRS2/IRS4 -> PIK3CD group (PIK3CD, PIK3CA, PIK3CB, PIK3R3, PIK3R1, PIK3R2)
* PIK3CD group -> Phosphatidylinositol-3,4,5-trisphosphate
* Phosphatidylinositol-3,4,5-trisphosphate -> PDPK1
* PDPK1 -> AKT1/AKT3/AKT2 (phosphorylation)
* AKT1/AKT3/AKT2 -| the complex of TSC1 + TSC2
* INS -> INSR
* INSR -> IRS1/IRS2/IRS4

## Genes
* HMGCR (129074621): hydroxymethylglutaryl-CoA reductase (NADPH) [K00021; EC 1.1.1.34]
* SCD (129077116): stearoyl-CoA desaturase [K00507; EC 1.14.19.1]
* SCD5 (129077780): stearoyl-CoA desaturase 5 [K00507; EC 1.14.19.1]
* FASN (129086438): fatty acid synthase [K00665; EC 2.3.1.85]
* GYS1 (129082915): glycogen [starch] synthase, muscle [K00693; EC 2.4.1.11]
* GYS2 (129084980): glycogen [starch] synthase, liver [K00693; EC 2.4.1.11]
* PFKL (129072815): ATP-dependent 6-phosphofructokinase, liver type [K00850; EC 2.7.1.11]
* PFKM (129084889): ATP-dependent 6-phosphofructokinase, muscle type [K00850; EC 2.7.1.11]
* PFKP (129085272): ATP-dependent 6-phosphofructokinase, platelet type isoform X1 [K00850; EC 2.7.1.11]
* PIK3CD (129075675): phosphatidylinositol 4,5-bisphosphate 3-kinase catalytic subunit delta isoform isoform X1 [K00922; EC 2.7.1.153]
* PIK3CA (129076577): phosphatidylinositol 4,5-bisphosphate 3-kinase catalytic subunit alpha isoform [K00922; EC 2.7.1.153]
* PIK3CB (129088291): phosphatidylinositol 4,5-bisphosphate 3-kinase catalytic subunit beta isoform [K00922; EC 2.7.1.153]
* G6PC2 (129061695): glucose-6-phosphatase 2 isoform X1 [K01084; EC 3.1.3.9]
* G6PC3 (129086656): glucose-6-phosphatase 3 isoform X1 [K01084; EC 3.1.3.9]
* G6PC1 (129086886): glucose-6-phosphatase catalytic subunit 1 [K01084; EC 3.1.3.9]
* PFKFB3 (129087177): 6-phosphofructo-2-kinase/fructose-2, 6-bisphosphatase 3 isoform X1 [K01103; EC 2.7.1.105, 3.1.3.46]
* MLYCD (129075153): malonyl-CoA decarboxylase, mitochondrial [K01578; EC 4.1.1.9]
* PCK1 (129070603): phosphoenolpyruvate carboxykinase, cytosolic [GTP] [K01596; EC 4.1.1.32]
* PCK2 (129074148): phosphoenolpyruvate carboxykinase [GTP], mitochondrial [K01596; EC 4.1.1.32]
* ACACB (129087286): acetyl-CoA carboxylase 2 isoform X1 [K01946; EC 6.4.1.2, 6.3.4.14, 2.1.3.15]
* PIK3R3 (129069407): phosphatidylinositol 3-kinase regulatory subunit gamma isoform X1 [K02649]
* PIK3R1 (129074590): phosphatidylinositol 3-kinase regulatory subunit alpha isoform X1 [K02649]
* PIK3R2 (129074969): phosphatidylinositol 3-kinase regulatory subunit beta [K02649]
* EEF2 (129074290): elongation factor 2 [K03234]
* PPP2R1A (129081552): serine/threonine-protein phosphatase 2A 65 kDa regulatory subunit A alpha isoform [K03456]
* PPP2R1B (129086002): serine/threonine-protein phosphatase 2A 65 kDa regulatory subunit A beta isoform isoform X1 [K03456]
* FBP2 (129082367): fructose-1,6-bisphosphatase isozyme 2 [K03841; EC 3.1.3.11]
* FBP1 (129082368): fructose-1,6-bisphosphatase 1 [K03841; EC 3.1.3.11]
* ADRA1A (129074904): alpha-1A adrenergic receptor [K04135]
* PPP2R2B (129066572): serine/threonine-protein phosphatase 2A 55 kDa regulatory subunit B beta isoform [K04354]
* PPP2R2A (129075024): serine/threonine-protein phosphatase 2A 55 kDa regulatory subunit B alpha isoform isoform X1 [K04354]
* PPP2R2C (129077675): protein phosphatase 2, regulatory subunit B, gamma isoform X1 [K04354]
* PPP2R2D (129079776): serine/threonine-protein phosphatase 2A 55 kDa regulatory subunit B delta isoform isoform X1 [K04354]
* PPP2CB (129064836): serine/threonine-protein phosphatase 2A catalytic subunit beta isoform [K04382; EC 3.1.3.16]
* PPP2CA (129066683): serine/threonine-protein phosphatase 2A catalytic subunit alpha isoform [K04382; EC 3.1.3.16]
* MAP3K7 (129067639): mitogen-activated protein kinase kinase kinase 7 isoform X1 [K04427; EC 2.7.11.25]
* AKT1 (129066231): RAC-alpha serine/threonine-protein kinase [K04456; EC 2.7.11.1]
* AKT3 (129073033): RAC-gamma serine/threonine-protein kinase [K04456; EC 2.7.11.1]
* AKT2 (129076641): RAC-beta serine/threonine-protein kinase [K04456; EC 2.7.11.1]
* CCND1 (129068523): G1/S-specific cyclin-D1 [K04503]
* INS (129068502): insulin [K04526]
* INSR (129064990): insulin receptor isoform X1 [K04527; EC 2.7.10.1]
* RPS6KB2 (129068535): ribosomal protein S6 kinase beta-2 isoform X1 [K04688; EC 2.7.11.1]
* RPS6KB1 (129071563): ribosomal protein S6 kinase beta-1 isoform X1 [K04688; EC 2.7.11.1]
* CFTR (129063035): cystic fibrosis transmembrane conductance regulator [K05031; EC 5.6.1.6]
* LEPR (129071159): leptin receptor isoform X1 [K05062]
* IGF1R (129061268): insulin-like growth factor 1 receptor isoform X1 [K05087; EC 2.7.10.1]
* LEP (129062865): leptin [K05424]
* IGF1 (129071377): insulin-like growth factor I isoform X1 [K05459]
* CREB1 (129080390): cyclic AMP-responsive element-binding protein 1 isoform X1 [K05870]
* CD36 (129063347): platelet glycoprotein 4 [K06259]
* PDPK1 (129083615): 3-phosphoinositide-dependent protein kinase 1 isoform X1 [K06276; EC 2.7.11.1]
* CCNA2 (129061281): cyclin-A2 [K06627]
* CCNA1 (129081141): cyclin-A1 [K06627]
* IRS2 (129071212): insulin receptor substrate 2 isoform X1 [K07187]
* LIPE (129066147): hormone-sensitive lipase isoform X1 [K07188; EC 3.1.1.79]
* SLC2A4 (129072310): solute carrier family 2, facilitated glucose transporter member 4 [K07191]
* SREBF1 (129068750): sterol regulatory element-binding protein 1 isoform X1 [K07197]
* PRKAA2 (129070681): 5'-AMP-activated protein kinase catalytic subunit alpha-2 isoform X1 [K07198; EC 2.7.11.31]
* PRKAA1 (129079006): 5'-AMP-activated protein kinase catalytic subunit alpha-1 [K07198; EC 2.7.11.31]
* PRKAB1 (129087246): 5'-AMP-activated protein kinase subunit beta-1 isoform X1 [K07199]
* PRKAG3 (129080341): 5'-AMP-activated protein kinase subunit gamma-3 isoform X1 [K07200]
* PRKAG1 (129084876): 5'-AMP-activated protein kinase subunit gamma-1 isoform X1 [K07200]
* PRKAG2 (129086754): 5'-AMP-activated protein kinase subunit gamma-2 isoform X1 [K07200]
* FOXO1 (129080954): forkhead box protein O1 [K07201]
* PPARGC1A (129077553): peroxisome proliferator-activated receptor gamma coactivator 1-alpha isoform X1 [K07202]
* MTOR (129075656): serine/threonine-protein kinase mTOR [K07203; EC 2.7.11.1]
* RPTOR (129086631): regulatory-associated protein of mTOR [K07204]
* EIF4EBP1 (129064817): eukaryotic translation initiation factor 4E-binding protein 1 [K07205]
* TSC1 (129079187): hamartin isoform X1 [K07206]
* TSC2 (129083598): tuberin isoform X1 [K07207]
* RHEB (129086755): GTP-binding protein Rheb [K07208]
* HNF4A (129070680): hepatocyte nuclear factor 4-alpha [K07292]
* ADIPOQ (129079867): adiponectin [K07296]
* ADIPOR1 (129072922): adiponectin receptor protein 1 isoform X1 [K07297]
* ADIPOR2 (129073523): adiponectin receptor protein 2 [K07297]
* 129073753: serine/threonine-protein kinase 11 [K07298; EC 2.7.11.1]
* 129073757: serine/threonine-protein kinase 11 [K07298; EC 2.7.11.1]
* CAMKK2 (129087112): calcium/calmodulin-dependent protein kinase kinase 2 [K07359; EC 2.7.11.17]
* RAB2A (129084157): ras-related protein Rab-2A [K07877]
* RAB14 (129079307): ras-related protein Rab-14 [K07881]
* RAB8A (129074944): ras-related protein Rab-8A [K07901]
* RAB10 (129067160): ras-related protein Rab-10 [K07903]
* RAB11B (129078547): ras-related protein Rab-11B [K07905]
* STRADA (129070197): STE20-related kinase adapter protein alpha isoform X1 [K08271]
* CAB39 (129069130): calcium-binding protein 39 [K08272]
* CAB39L (129080861): calcium-binding protein 39-like isoform X1 [K08272]
* EEF2K (129076748): elongation factor 2 kinase [K08292; EC 2.7.11.20]
* PPARG (129088213): peroxisome proliferator-activated receptor gamma isoform X1 [K08530]
* CPT1A (129068527): carnitine O-palmitoyltransferase 1, liver isoform [K08765; EC 2.3.1.21]
* CREB5 (129063111): cyclic AMP-responsive element-binding protein 5 [K09047]
* CREB3L4 (129062388): LOW QUALITY PROTEIN: cyclic AMP-responsive element-binding protein 3-like protein 4 [K09048]
* CREB3L2 (129062851): cyclic AMP-responsive element-binding protein 3-like protein 2 isoform X1 [K09048]
* CREB3L3 (129078156): cyclic AMP-responsive element-binding protein 3-like protein 3 isoform X1 [K09048]
* CREB3 (129079431): cyclic AMP-responsive element-binding protein 3 isoform X1 [K09048]
* CREB3L1 (129081516): cyclic AMP-responsive element-binding protein 3-like protein 1 [K09048]
* FOXO3 (129067686): forkhead box protein O3 [K09408]
* ACACA (129071540): acetyl-CoA carboxylase 1 [K11262; EC 6.4.1.2, 6.3.4.14, 2.1.3.15]
* SIRT1 (129069947): NAD-dependent protein deacetylase sirtuin-1 isoform X1 [K11411; EC 2.3.1.286]
* PPP2R3B (129079755): serine/threonine-protein phosphatase 2A regulatory subunit B'' subunit beta isoform X1 [K11583]
* PPP2R3C (129081448): serine/threonine-protein phosphatase 2A regulatory subunit B'' subunit gamma [K11583]
* PPP2R3A (129088187): serine/threonine-protein phosphatase 2A regulatory subunit B'' subunit alpha isoform X1 [K11583]
* PPP2R5E (129065975): serine/threonine-protein phosphatase 2A 56 kDa regulatory subunit epsilon isoform isoform X1 [K11584]
* PPP2R5C (129066207): serine/threonine-protein phosphatase 2A 56 kDa regulatory subunit gamma isoform isoform X1 [K11584]
* PPP2R5D (129067464): serine/threonine-protein phosphatase 2A 56 kDa regulatory subunit delta isoform [K11584]
* PPP2R5B (129068591): serine/threonine-protein phosphatase 2A 56 kDa regulatory subunit beta isoform isoform X1 [K11584]
* PPP2R5A (129081950): serine/threonine-protein phosphatase 2A 56 kDa regulatory subunit alpha isoform [K11584]
* ELAVL1 (129078553): ELAV-like protein 1 [K13088]
* IRS1 (129080305): insulin receptor substrate 1 [K16172]
* AKT1S1 (129082947): proline-rich AKT1 substrate 1 isoform X1 [K16184]
* CRTC2 (129062167): CREB-regulated transcription coactivator 2 isoform X1 [K16333]
* IRS4 (129076254): insulin receptor substrate 4 [K17446]
* STRADB (129080425): STE20-related kinase adapter protein beta [K17532]
* TBC1D1 (129077576): TBC1 domain family member 1 [K18341]
* PFKFB1 (129064604): 6-phosphofructo-2-kinase / fructose-2,6-biphosphatase 1 [K19028; EC 2.7.1.105, 3.1.3.46]
* PFKFB2 (129062327): 6-phosphofructo-2-kinase / fructose-2,6-biphosphatase 2 [K19029; EC 2.7.1.105, 3.1.3.46]
* PFKFB4 (129087582): 6-phosphofructo-2-kinase / fructose-2,6-biphosphatase 4 [K19030; EC 2.7.1.105, 3.1.3.46]
* CPT1B (129068306): carnitine O-palmitoyltransferase 1, muscle isoform [K19523; EC 2.3.1.21]
* CPT1C (129082808): carnitine O-palmitoyltransferase 1, brain isoform isoform X1 [K19524; EC 2.3.1.21]
* ULK1 (129087425): serine/threonine-protein kinase ULK1 [K21357; EC 2.7.11.1]
* CIDEA (129081662): cell death activator CIDE-A [K25893]
